Upstream protein: Smarca2
Organism: Mus musculus (translated from human by orthology)
Modification: phosphorylation
Evidence: text mining, prediction, high-throughput screens or automatic expansion of pathway diagrams; not curated as such by hand; the effect may be indirect

Proteins and sites reported downstream:
Stat3: Tyr704 [REACH, Sparser; PMID 28602977]; Tyr705 [REACH, Sparser; PMID 28602977]